One subsystem of AGORA2 Klebsiella michiganensis 10 5242, a genome-scale metabolic model of Klebsiella michiganensis 10 5242, version 2.01: 7 reactions and 17 genes.
Reactions are grouped by the subsystem they have in other AGORA2 strains.

1. S Propane 1 2 diol dehydratase, EC 4.2.1.28
   (S)-propane-1,2-diol -> Water + Propanal  (cytoplasm)
   Genes: Klebsiella_michiganensis_10_5242__.RAST.CDS.3374 or Klebsiella_michiganensis_10_5242__.RAST.CDS.5458 or Klebsiella_michiganensis_10_5242__.RAST.CDS.5460 or Klebsiella_michiganensis_10_5242__.RAST.CDS.3376 or Klebsiella_michiganensis_10_5242__.RAST.CDS.5459 or Klebsiella_michiganensis_10_5242__.RAST.CDS.3375

2. Acetoacetyl Coenzyme A:Acetate Coa-Transferase, EC 6.2.1.16
   Acetoacetate + ATP + Coenzyme A -> Acetoacetyl-CoA + AMP + Diphosphate  (cytoplasm)
   Genes: Klebsiella_michiganensis_10_5242__.RAST.CDS.2306 and unknown gene

3. Methylmalonyl-CoA mutase, EC 5.4.99.2
   Succinyl-CoA <-> (R)-methylmalonyl-CoA(5-)  (cytoplasm)
   Genes: Klebsiella_michiganensis_10_5242__.RAST.CDS.3547

4. 2-Oxobutanoate formate lyase, EC 2.3.1.54
   2-Oxobutanoate + Coenzyme A -> Formate + Propanoyl-CoA  (cytoplasm)
   Genes: Klebsiella_michiganensis_10_5242__.RAST.CDS.878 or Klebsiella_michiganensis_10_5242__.RAST.CDS.1050 or Klebsiella_michiganensis_10_5242__.RAST.CDS.5032 or Klebsiella_michiganensis_10_5242__.RAST.CDS.3063 or Klebsiella_michiganensis_10_5242__.RAST.CDS.717

5. Phosphate acetyltransferase, EC 2.3.1.8
   hydrogenphosphate + Propanoyl-CoA -> Coenzyme A + Propanoyl phosphate  (cytoplasm)
   Genes: Klebsiella_michiganensis_10_5242__.RAST.CDS.2809

6. Propionate kinase, EC 2.7.2.1
   ADP + Propanoyl phosphate <-> ATP + Propionate  (cytoplasm)
   Genes: Klebsiella_michiganensis_10_5242__.RAST.CDS.2808 or Klebsiella_michiganensis_10_5242__.RAST.CDS.3391

7. Acetate Coenzyme A Ligase (ADP-Forming), EC 6.2.1.13
   ATP + Coenzyme A + Propionate -> ADP + hydrogenphosphate + Propanoyl-CoA  (cytoplasm)
   Genes: Klebsiella_michiganensis_10_5242__.RAST.CDS.4793 and unknown gene

Subsystem: Propanoate metabolism